Organism: Anoxybacillus thermarum. Proteins placed by automatic annotation (unreviewed entries).

Sub-pathway: (R)-pantoate from 3-methyl-2-oxobutanoate
Step 1 of 2: 3-methyl-2-oxobutanoate hydroxymethyltransferase (EC 2.1.2.11). Genes: panB (LH47_02625, A0A0D0QUZ1)
  (6R)-5,10-methylene-5,6,7,8-tetrahydrofolate + 3-methyl-2-oxobutanoate + H2O = 2-dehydropantoate + (6S)-5,6,7,8-tetrahydrofolate [RHEA:11824]
Step 2 of 2: 2-dehydropantoate 2-reductase (EC 1.1.1.169). Genes: LH47_00023 (A0A0D0S2C0)
  (R)-pantoate + NADP(+) = 2-dehydropantoate + NADPH + H(+) [RHEA:16233]

Sub-pathway: beta-alanine from L-aspartate
Step 1 of 1: aspartate 1-decarboxylase (EC 4.1.1.11). Genes: panD (LH47_02623, A0A0D0RNF8)
  L-aspartate + H(+) = beta-alanine + CO2 [RHEA:19497]

Sub-pathway: (R)-pantothenate from (R)-pantoate and beta-alanine
Step 1 of 1: pantoate--beta-alanine ligase (AMP-forming) (EC 6.3.2.1). Genes: panC (LH47_02624, A0A0D0Q5L2)
  (R)-pantoate + beta-alanine + ATP = (R)-pantothenate + AMP + diphosphate + H(+) [RHEA:10912]

Pathway: (R)-pantothenate biosynthesis (cofactor biosynthesis) in Anoxybacillus thermarum.
